# Protein homeostasis > proteolysis > metallopeptidase activities > FtsH endopeptidase activities > FtsH mitochondrial protease complexes > FtsH3/10 matrix-AAA protease heterodimers

Organism: Allium sativum
Source: MapMan bin assignment (PLAZA 5.0)

Protein homeostasis > proteolysis > metallopeptidase activities > FtsH endopeptidase activities > FtsH mitochondrial protease complexes > FtsH3/10 matrix-AAA protease heterodimers > component Fts3/10 (4):
Asa4G00377 Asa4G00384 Asa7G04115 Asa7G04118

Protein homeostasis > proteolysis > metallopeptidase activities > FtsH endopeptidase activities > FtsH mitochondrial protease complexes > FtsH3/10 matrix-AAA protease heterodimers > component prohibitin (1):
Asa7G05284

Identifier: 19.4.5.8.1.2
Parent bin: Protein homeostasis > proteolysis > metallopeptidase activities > FtsH endopeptidase activities > FtsH mitochondrial protease complexes
Child terms with annotated genes: Protein homeostasis > proteolysis > metallopeptidase activities > FtsH endopeptidase activities > FtsH mitochondrial protease complexes > FtsH3/10 matrix-AAA protease heterodimers > component Fts3/10 (4); Protein homeostasis > proteolysis > metallopeptidase activities > FtsH endopeptidase activities > FtsH mitochondrial protease complexes > FtsH3/10 matrix-AAA protease heterodimers > component prohibitin (1)
